KBase model GCF_000007345.1: Propanoate metabolism
Organism: Methanosarcina acetivorans C2A
3 reactions and 3 genes.
The model file names no subsystems; reactions are grouped by the subsystem or pathway that their identifiers have in BiGG, VMH, KEGG or MetaCyc, so a group may be only a fragment of its pathway.

1. Propanoate:CoA ligase (ADP-forming) (rxn00669_c0), EC 6.2.1.13
   ATP + CoA + Propionate <=> ADP + Phosphate + Propionyl-CoA  (cytosol)
   Genes: MA_RS16560

2. propanoyl-CoA:phosphate propanoyltransferase (rxn00670_c0), EC 2.3.1.-, 2.3.1.222, 2.3.1.8
   Phosphate + Propionyl-CoA <=> CoA + Propionyl phosphate  (cytosol)
   Genes: pta

3. ATP:propanoate phosphotransferase (rxn00985_c0), EC 2.7.2.1, 2.7.2.15
   ATP + Propionate <=> ADP + Propionyl phosphate  (cytosol)
   Genes: MA_RS18805